Organism: Amborella trichopoda
Source: MapMan bin assignment (PLAZA 5.0)

Component (2):
ATR0691G187, ATR0776G106

GTPase component (1):
ATR0019G060

MapMan bin: Protein biosynthesis > mRNA quality control > NMD Nonsense-Mediated Decay > eRF1-eRF3 aberrant mRNA detection complex
Identifier: 17.3.2.1
Parent bin: Protein biosynthesis > mRNA quality control > NMD Nonsense-Mediated Decay
Child terms with annotated genes: Protein biosynthesis > mRNA quality control > NMD Nonsense-Mediated Decay > eRF1-eRF3 aberrant mRNA detection complex > component eRF1 (2); Protein biosynthesis > mRNA quality control > NMD Nonsense-Mediated Decay > eRF1-eRF3 aberrant mRNA detection complex > GTPase component eRF3 (1)
